# Alanine, aspartate and glutamate metabolism - Burkholderia stagnalis
KEGG pathway bstg00250
Organism: Burkholderia stagnalis (Prokaryotes > Bacteria > Betaproteobacteria > Burkholderia)
Derived from the reference map by orthology, which does not show that the pathway is active here.
Class: Metabolism > Amino acid metabolism

GABA (gamma-Aminobutyrate) shunt (module M00027, partly present):
Step 1: L-Glutamate => 4-Aminobutanoate. Reaction R00261. No gene is listed for this step.
Step 2: 4-Aminobutanoate <=> Succinate semialdehyde. 4-Aminobutanoate + 2-Oxoglutarate <=> Succinate semialdehyde + L-Glutamate (R01648, EC 2.6.1.19). Catalysed by 4-aminobutyrate aminotransferase: WT74_31640.
Step 3: Succinate semialdehyde => Succinate. Succinate semialdehyde + NAD+ + H2O <=> Succinate + NADH + H+ (R00713, EC 1.2.1.16). Catalysed by succinate-semialdehyde dehydrogenase / glutarate-semialdehyde dehydrogenase: gabD (WT74_19140), WT74_27000, gabD (WT74_31645). Alternatively: Succinate semialdehyde + NADP+ + H2O <=> Succinate + NADPH + H+ (R00714, EC 1.2.1.16, 1.2.1.79). Catalysed by succinate-semialdehyde dehydrogenase / glutarate-semialdehyde dehydrogenase: gabD, WT74_27000.

Further reactions:
- L-Glutamate <=> Ammonia + 2-Oxoglutarate. L-Glutamate + NAD+ + H2O <=> 2-Oxoglutarate + Ammonia + NADH + H+ (R00243, EC 1.4.1.2, 1.4.1.3). Catalysed by glutamate dehydrogenase (NAD(P)+): WT74_03290, WT74_27235; glutamate dehydrogenase: WT74_28300.
- L-Glutamate <=> Ammonia + 2-Oxoglutarate. L-Glutamate + NADP+ + H2O <=> 2-Oxoglutarate + Ammonia + NADPH + H+ (R00248, EC 1.4.1.13, 1.4.1.3). Catalysed by glutamate dehydrogenase (NAD(P)+): WT74_03290, WT74_27235; glutamate synthase (NADPH) large chain: WT74_01995; glutamate synthase (NADPH) small chain: gltD (WT74_02000).
- L-Glutamine + 2-Oxoglutarate => L-Glutamate. 2 L-Glutamate + NADP+ <=> L-Glutamine + 2-Oxoglutarate + NADPH + H+ (R00114, EC 1.4.1.13). Catalysed by glutamate synthase (NADPH) large chain: WT74_01995; glutamate synthase (NADPH) small chain: gltD.
- L-Glutamate => L-Glutamine. ATP + L-Glutamate + Ammonia <=> ADP + Orthophosphate + L-Glutamine (R00253, EC 6.3.1.2). Catalysed by glutamine synthetase: glnA (WT74_11225), WT74_11345, WT74_15780, WT74_29650, WT74_30690.
- L-Glutamine => Ammonia + L-Glutamate. L-Glutamine + H2O <=> L-Glutamate + Ammonia (R00256, EC 3.5.1.2, 6.3.5.5). Catalysed by glutaminase: WT74_29880; carbamoyl-phosphate synthase large subunit: carB (WT74_06640); carbamoyl-phosphate synthase small subunit: WT74_06630.
- L-Glutamine => Carbamoyl phosphate. 2 ATP + L-Glutamine + HCO3- + H2O <=> 2 ADP + Orthophosphate + L-Glutamate + Carbamoyl phosphate (R00575, EC 6.3.5.5). Catalysed by carbamoyl-phosphate synthase large subunit: carB; carbamoyl-phosphate synthase small subunit: WT74_06630.
- L-Glutamine => D-Glucosamine 6-phosphate. L-Glutamine + D-Fructose 6-phosphate <=> L-Glutamate + D-Glucosamine 6-phosphate (R00768, EC 2.6.1.16). Catalysed by glutamine---fructose-6-phosphate transaminase (isomerizing): WT74_00230, WT74_14960, WT74_15735, WT74_21630, WT74_24920.
- L-Glutamine => 5-Phosphoribosylamine. 5-Phosphoribosylamine + Diphosphate + L-Glutamate <=> L-Glutamine + 5-Phospho-alpha-D-ribose 1-diphosphate + H2O (R01072, EC 2.4.2.14). Catalysed by amidophosphoribosyltransferase: WT74_24270.
- (S)-1-Pyrroline-5-carboxylate <=> L-Glutamate. (S)-1-Pyrroline-5-carboxylate + NAD+ + 2 H2O <=> L-Glutamate + NADH + H+ (R00707, EC 1.2.1.88). Catalysed by RHH-type transcriptional regulator, proline utilization regulon repressor / proline dehydrogenase / delta 1-pyrroline-5-carboxylate dehydrogenase: putA (WT74_00700).
- (S)-1-Pyrroline-5-carboxylate <=> L-Glutamate. (S)-1-Pyrroline-5-carboxylate + NADP+ + 2 H2O <=> L-Glutamate + NADPH + H+ (R00708, EC 1.2.1.88). Catalysed by RHH-type transcriptional regulator, proline utilization regulon repressor / proline dehydrogenase / delta 1-pyrroline-5-carboxylate dehydrogenase: putA.
- L-Alanine <=> Pyruvate. L-Alanine + 2-Oxoglutarate <=> Pyruvate + L-Glutamate (R00258, EC 2.6.1.2). Catalysed by alanine-synthesizing transaminase: WT74_09710.
- Pyruvate => L-Alanine. L-Alanine + NAD+ + H2O <=> Pyruvate + Ammonia + NADH + H+ (R00396, EC 1.4.1.1). Catalysed by alanine dehydrogenase: WT74_25530.
- L-Aspartate => Oxaloacetate. L-Aspartate + H2O + Oxygen <=> Oxaloacetate + Ammonia + Hydrogen peroxide (R00357, EC 1.4.3.16). Catalysed by L-aspartate oxidase: WT74_13370.
- L-Asparagine => L-Aspartate. L-Asparagine + H2O <=> L-Aspartate + Ammonia (R00485, EC 3.5.1.1). Catalysed by L-asparaginase: WT74_09840; L-asparaginase / beta-aspartyl-peptidase: WT74_25210.
- L-Aspartate => Fumarate. L-Aspartate <=> Fumarate + Ammonia (R00490, EC 4.3.1.1). Catalysed by aspartate ammonia-lyase: aspA (WT74_24775).
- L-Aspartate <=> L-Asparagine. ATP + L-Aspartate + L-Glutamine + H2O <=> AMP + Diphosphate + L-Asparagine + L-Glutamate (R00578, EC 6.3.5.4). Catalysed by asparagine synthase (glutamine-hydrolysing): WT74_27500, WT74_29290.
- L-Aspartate => N6-(1,2-Dicarboxyethyl)-AMP. GTP + IMP + L-Aspartate <=> GDP + Orthophosphate + N6-(1,2-Dicarboxyethyl)-AMP (R01135, EC 6.3.4.4). Catalysed by adenylosuccinate synthase: WT74_09455, WT74_17525.
- N6-(1,2-Dicarboxyethyl)-AMP => Fumarate. N6-(1,2-Dicarboxyethyl)-AMP <=> Fumarate + AMP (R01083, EC 4.3.2.2). Catalysed by adenylosuccinate lyase: WT74_03275.
- L-Aspartate => N-Carbamoyl-L-aspartate. Carbamoyl phosphate + L-Aspartate <=> Orthophosphate + N-Carbamoyl-L-aspartate (R01397, EC 2.1.3.2). Catalysed by aspartate carbamoyltransferase catalytic subunit: pyrB (WT74_04245), WT74_29160.
- L-Aspartate => N-(L-Arginino)succinate. ATP + L-Citrulline + L-Aspartate <=> AMP + Diphosphate + N-(L-Arginino)succinate (R01954, EC 6.3.4.5). Catalysed by argininosuccinate synthase: WT74_22570.
- N-(L-Arginino)succinate => Fumarate. N-(L-Arginino)succinate <=> Fumarate + L-Arginine (R01086, EC 4.3.2.1). Catalysed by argininosuccinate lyase: WT74_13015, WT74_18010.

Compounds on the reference map, across all species:
Ammonia; Pyruvate; L-Glutamate; 2-Oxoglutarate; Oxaloacetate; L-Alanine; Succinate; L-Aspartate; L-Glutamine; Fumarate; L-Asparagine; Citrate; Carbamoyl phosphate; Succinate semialdehyde; 4-Aminobutanoate; D-Glucosamine 6-phosphate; D-Aspartate; N-Carbamoyl-L-aspartate; 2-Oxoglutaramate; N-Acetyl-L-aspartate; 2-Oxosuccinamate; 5-Phosphoribosylamine; N-(L-Arginino)succinate; N6-(1,2-Dicarboxyethyl)-AMP; (S)-1-Pyrroline-5-carboxylate; N-Acetylaspartylglutamate; beta-Citryl-L-glutamate; N-Acetylaspartylglutamylglutamate

Related pathways:
- Glycolysis / Gluconeogenesis; Citrate cycle (TCA cycle); Arginine biosynthesis; Purine metabolism; Pyrimidine metabolism; Glycine, serine and threonine metabolism; Monobactam biosynthesis; Lysine biosynthesis; Arginine and proline metabolism; Histidine metabolism; beta-Alanine metabolism; Cyanoamino acid metabolism; D-Amino acid metabolism; Glutathione metabolism; Amino sugar and nucleotide sugar metabolism; Pyruvate metabolism; Glyoxylate and dicarboxylate metabolism; Butanoate metabolism; C5-Branched dibasic acid metabolism; Nicotinate and nicotinamide metabolism; Pantothenate and CoA biosynthesis; Porphyrin metabolism; Nitrogen metabolism
